A KEGG organism pathway
Organism: Comamonas terrigena (Prokaryotes > Bacteria > Betaproteobacteria > Comamonas)
The steps and any description are KEGG's general ones. This genome's genes are matched to them by orthology.
Only part of this genome's gene assignments is listed here.

Reaction sequence 1 (genes listed for only part of it)
1. UDP-N-acetyl-alpha-D-glucosamine => UDP-3-O-(3-hydroxytetradecanoyl)-N-acetylglucosamine. (3R)-3-Hydroxytetradecanoyl-[acyl-carrier protein] + UDP-N-acetyl-alpha-D-glucosamine <=> Acyl-carrier protein + UDP-3-O-(3-hydroxytetradecanoyl)-N-acetylglucosamine (R04567, EC 2.3.1.129). Catalysed by UDP-N-acetylglucosamine acyltransferase: lpxA (CT3_13230).
2. UDP-3-O-(3-hydroxytetradecanoyl)-N-acetylglucosamine => UDP-3-O-(3-hydroxytetradecanoyl)-D-glucosamine. UDP-3-O-(3-hydroxytetradecanoyl)-N-acetylglucosamine + H2O <=> UDP-3-O-(3-hydroxytetradecanoyl)-D-glucosamine + Acetate (R04587, EC 3.5.1.108). Catalysed by UDP-3-O-[3-hydroxymyristoyl] N-acetylglucosamine deacetylase: lpxC (CT3_35420).
3. UDP-3-O-(3-hydroxytetradecanoyl)-D-glucosamine => UDP-2,3-bis(3-hydroxytetradecanoyl)glucosamine. UDP-3-O-(3-hydroxytetradecanoyl)-D-glucosamine + (3R)-3-Hydroxytetradecanoyl-[acyl-carrier protein] <=> UDP-2,3-bis(3-hydroxytetradecanoyl)glucosamine + Acyl-carrier protein (R04550, EC 2.3.1.191). Catalysed by UDP-3-O-[3-hydroxymyristoyl] glucosamine N-acyltransferase: lpxD (CT3_13210).
4. UDP-2,3-bis(3-hydroxytetradecanoyl)glucosamine => Lipid X. UDP-2,3-bis(3-hydroxytetradecanoyl)glucosamine + H2O <=> UMP + Lipid X (R04549, EC 3.6.1.54). Catalysed by UDP-2,3-diacylglucosamine hydrolase: lpxH (CT3_12970).
5. UDP-2,3-bis(3-hydroxytetradecanoyl)glucosamine + Lipid X => Lipid A disaccharide. UDP-2,3-bis(3-hydroxytetradecanoyl)glucosamine + Lipid X <=> UDP + Lipid A disaccharide (R04606, EC 2.4.1.182). Catalysed by lipid-A-disaccharide synthase: lpxB (CT3_13240).
6. Lipid A disaccharide => 2,3,2'3'-Tetrakis(3-hydroxytetradecanoyl)-D-glucosaminyl-1,6-beta-D-glucosamine 1,4'-bisphosphate. ATP + Lipid A disaccharide <=> ADP + 2,3,2'3'-Tetrakis(3-hydroxytetradecanoyl)-D-glucosaminyl-1,6-beta-D-glucosamine 1,4'-bisphosphate (R04657, EC 2.7.1.130). Catalysed by tetraacyldisaccharide 4'-kinase: lpxK (CT3_20900).
7. 2,3,2'3'-Tetrakis(3-hydroxytetradecanoyl)-D-glucosaminyl-1,6-beta-D-glucosamine 1,4'-bisphosphate => 3-Deoxy-D-manno-octulosonyl-lipid IV(A). 2,3,2'3'-Tetrakis(3-hydroxytetradecanoyl)-D-glucosaminyl-1,6-beta-D-glucosamine 1,4'-bisphosphate + CMP-3-deoxy-D-manno-octulosonate <=> 3-Deoxy-D-manno-octulosonyl-lipid IV(A) + CMP (R04658, EC 2.4.99.12). Catalysed by 3-deoxy-D-manno-octulosonic-acid transferase: kdtA (CT3_21200).
8. 3-Deoxy-D-manno-octulosonyl-lipid IV(A) => KDO2-lipid IVA. 3-Deoxy-D-manno-octulosonyl-lipid IV(A) + CMP-3-deoxy-D-manno-octulosonate <=> KDO2-lipid IVA + CMP (R05074, EC 2.4.99.13). Catalysed by 3-deoxy-D-manno-octulosonic-acid transferase: kdtA.
9. KDO2-lipid IVA => Lauroyl-KDO2-lipid IV(A). Reaction R05146.
10. Lauroyl-KDO2-lipid IV(A) => KDO2-lipid A. Reaction R05075.

Further reactions
- 1-Dephospho-KDO2-lipid A => 1-PEtN-KDO2-lipid A. Phosphatidylethanolamine + 1-Dephospho-KDO2-lipid A <=> Diacylglycerol + 1-PEtN-KDO2-lipid A (R12202, EC 2.7.8.43). Catalysed by lipid A ethanolaminephosphotransferase: yjdB (CT3_38270).
- Lipid IVB => Deacyl-lipid IVB. Lipid IVB + H2O <=> Deacyl-lipid IVB + (R)-3-Hydroxymyristic acid (R12198, EC 3.1.1.-). Catalysed by lipid A 3-O-deacylase: CT3_00730.
- 2,3,2'3'-Tetrakis(3-hydroxytetradecanoyl)-D-glucosaminyl-1,6-beta-D-glucosamine 1,4'-bisphosphate => Deacyl-lipid IVA. 2,3,2'3'-Tetrakis(3-hydroxytetradecanoyl)-D-glucosaminyl-1,6-beta-D-glucosamine 1,4'-bisphosphate + H2O <=> Deacyl-lipid IVA + (R)-3-Hydroxymyristic acid (R12199, EC 3.1.1.-). Catalysed by lipid A 3-O-deacylase: CT3_00730.
- KDO2-lipid A => KDO2-lipid A 1-(2-aminoethyl diphosphate). Phosphatidylethanolamine + KDO2-lipid A <=> Diacylglycerol + KDO2-lipid A 1-(2-aminoethyl diphosphate) (R11555, EC 2.7.8.43). Catalysed by lipid A ethanolaminephosphotransferase: yjdB.
- KDO2-lipid A 1-(2-aminoethyl diphosphate) => KDO2-lipid A 1,4'-bis(2-aminoethyl diphosphate). Phosphatidylethanolamine + KDO2-lipid A 1-(2-aminoethyl diphosphate) <=> Diacylglycerol + KDO2-lipid A 1,4'-bis(2-aminoethyl diphosphate) (R11557, EC 2.7.8.43). Catalysed by lipid A ethanolaminephosphotransferase: yjdB.
- 3-Deoxy-D-manno-octulosonyl-lipid IV(A) + CMP-3-deoxy-D-manno-octulosonate <=> Di[3-deoxy-D-manno-octulosonyl]-lipid IV(A) + CMP (R06285, EC 2.4.99.13). Catalysed by 3-deoxy-D-manno-octulosonic-acid transferase: kdtA.

Other genes on the map
- CT3_30750: heptose-I-phosphate ethanolaminephosphotransferase [K19353; EC 2.7.8.-]

This pathway is Lipopolysaccharide biosynthesis - Comamonas terrigena.
KEGG pathway ctez00540
Class: Metabolism > Glycan biosynthesis and metabolism
